Organism: Chloropicon primus. Proteins placed by automatic annotation (unreviewed entries).

Member: 15-cis-phytoene desaturase (EC 1.3.5.5). Genes: A3770_08p51220 (A0A5B8MRQ4)
  2 a plastoquinone + 15-cis-phytoene = 9,9',15-tri-cis-zeta-carotene + 2 a plastoquinol [RHEA:30287]
Member: 9,9'-di-cis-zeta-carotene desaturase (EC 1.3.5.6). Genes: A3770_12p67210 (A0A5B8MUJ4)
  9,9'-di-cis-zeta-carotene + 2 a quinone = 7,7',9,9'-tetra-cis-lycopene + 2 a quinol [RHEA:30955]
Member: prolycopene isomerase (EC 5.2.1.13). Genes: A3770_08p52120 (A0A5B8MS07)
  7,7',9,9'-tetra-cis-lycopene = all-trans-lycopene [RHEA:30971]

Pathway: lycopene biosynthesis (carotenoid biosynthesis) in Chloropicon primus.
